Vesicle trafficking > vesicle target membrane fusion > regulation > regulatory protein *(VPS45)
Solanum tuberosum, MapMan bin assignment (Mercator4 v7, UniTato)

Identifier: 22.8.2.1
Parent bin: Vesicle trafficking > vesicle target membrane fusion > regulation

Genes assigned to this bin (1):
- Soltu.DM.04G025910
